A KEGG organism pathway
Organism: Ustilaginoidea virens (Eukaryotes > Fungi > Ascomycetes > Sordariomycetes)
Genes are placed on KEGG's reference pathway by orthology. The organism may not use every step.
Only part of this genome's gene assignments is listed here.

Reaction sequence 1 (genes listed for only part of it):
1) Chorismate => Anthranilate. Chorismate + Ammonia <=> Anthranilate + Pyruvate + H2O (R00985, EC 4.1.3.27). Catalysed by anthranilate synthase component I: UV8b_08086 (66068863); anthranilate synthase / indole-3-glycerol phosphate synthase / phosphoribosylanthranilate isomerase: UV8b_06536 (66067313). Alternatively: Chorismate + L-Glutamine <=> Anthranilate + Pyruvate + L-Glutamate (R00986, EC 4.1.3.27). Catalysed by anthranilate synthase component I: UV8b_08086; anthranilate synthase / indole-3-glycerol phosphate synthase / phosphoribosylanthranilate isomerase: UV8b_06536.
2) Anthranilate <=> N-(5-Phospho-D-ribosyl)anthranilate. Reaction R01073.
3) N-(5-Phospho-D-ribosyl)anthranilate <=> 1-(2-Carboxyphenylamino)-1-deoxy-D-ribulose 5-phosphate (R03509, EC 5.3.1.24). Catalysed by anthranilate synthase / indole-3-glycerol phosphate synthase / phosphoribosylanthranilate isomerase: UV8b_06536.
4) 1-(2-Carboxyphenylamino)-1-deoxy-D-ribulose 5-phosphate <=> Indoleglycerol phosphate. 1-(2-Carboxyphenylamino)-1-deoxy-D-ribulose 5-phosphate <=> Indoleglycerol phosphate + CO2 + H2O (R03508, EC 4.1.1.48). Catalysed by anthranilate synthase / indole-3-glycerol phosphate synthase / phosphoribosylanthranilate isomerase: UV8b_06536.
5) Indoleglycerol phosphate <=> L-Tryptophan. L-Serine + Indoleglycerol phosphate <=> L-Tryptophan + D-Glyceraldehyde 3-phosphate + H2O (R02722, EC 4.2.1.20). Catalysed by tryptophan synthase: UV8b_00449 (66061227).

Reaction sequence 2:
1) Chorismate <=> Prephenate (R01715, EC 5.4.99.5). Catalysed by chorismate mutase: UV8b_05811 (66066588).
2) Prephenate => Phenylpyruvate. Prephenate <=> Phenylpyruvate + H2O + CO2 (R01373, EC 4.2.1.51). Catalysed by prephenate dehydratase: UV8b_06459 (66067236).
3) Phenylpyruvate <=> L-Phenylalanine. L-Phenylalanine + 2-Oxoglutarate <=> Phenylpyruvate + L-Glutamate (R00694, EC 2.6.1.1, 2.6.1.5, 2.6.1.57, 2.6.1.9). Catalysed by histidinol-phosphate aminotransferase: UV8b_06815 (66067592); aromatic amino acid aminotransferase I / 2-aminoadipate transaminase: UV8b_02651 (66063429); aspartate aminotransferase, cytoplasmic: UV8b_04434 (66065212); aspartate aminotransferase, mitochondrial: UV8b_00446 (66061224).

Reaction sequence 3:
1) Chorismate <=> Prephenate. Reaction R01715 (UV8b_05811), as in step 1 of reaction sequence 2.
2) Prephenate <=> 3-(4-Hydroxyphenyl)pyruvate. Prephenate + NADP+ <=> 3-(4-Hydroxyphenyl)pyruvate + CO2 + NADPH + H+ (R01730, EC 1.3.1.13). Catalysed by prephenate dehydrogenase (NADP+): UV8b_07897 (66068674).
3) 3-(4-Hydroxyphenyl)pyruvate <=> L-Tyrosine. L-Tyrosine + 2-Oxoglutarate <=> 3-(4-Hydroxyphenyl)pyruvate + L-Glutamate (R00734, EC 2.6.1.1, 2.6.1.5, 2.6.1.57, 2.6.1.9). Catalysed by histidinol-phosphate aminotransferase: UV8b_06815; aromatic amino acid aminotransferase I / 2-aminoadipate transaminase: UV8b_02651; aspartate aminotransferase, cytoplasmic: UV8b_04434; aspartate aminotransferase, mitochondrial: UV8b_00446.

Further reactions:
* Phosphoenolpyruvate + D-Erythrose 4-phosphate => 2-Dehydro-3-deoxy-D-arabino-heptonate 7-phosphate. Phosphoenolpyruvate + D-Erythrose 4-phosphate + H2O <=> 2-Dehydro-3-deoxy-D-arabino-heptonate 7-phosphate + Orthophosphate (R01826, EC 2.5.1.54). Catalysed by 3-deoxy-7-phosphoheptulonate synthase: UV8b_00795 (66061573), UV8b_01944 (66062722), UV8b_06336 (66067113).
* 3-Dehydroquinate <=> 3-Dehydroshikimate. 3-Dehydroquinate <=> 3-Dehydroshikimate + H2O (R03084, EC 4.2.1.10). Catalysed by 3-dehydroquinate dehydratase I: UV8b_04715 (66065493).
* 5-O-(1-Carboxyvinyl)-3-phosphoshikimate => Chorismate. 5-O-(1-Carboxyvinyl)-3-phosphoshikimate <=> Chorismate + Orthophosphate (R01714, EC 4.2.3.5). Catalysed by chorismate synthase: UV8b_06741 (66067518).
* L-Arogenate => L-Phenylalanine. L-Arogenate <=> L-Phenylalanine + H2O + CO2 (R00691, EC 4.2.1.51). Catalysed by prephenate dehydratase: UV8b_06459.
* 3-Dehydroshikimate => 3,4-Dihydroxybenzoate. 3-Dehydroshikimate <=> 3,4-Dihydroxybenzoate + H2O (R01627, EC 4.2.1.118). Catalysed by 3-dehydroshikimate dehydratase: UV8b_03988 (66064766).
* L-Phenylalanine => Phenylpyruvate. L-Phenylalanine + H2O + Oxygen <=> Phenylpyruvate + Ammonia + Hydrogen peroxide (R00689, EC 1.4.3.2). Catalysed by L-amino-acid oxidase: UV8b_05824 (66066601).
* L-Tyrosine => 3-(4-Hydroxyphenyl)pyruvate. L-Tyrosine + H2O + Oxygen <=> 3-(4-Hydroxyphenyl)pyruvate + Ammonia + Hydrogen peroxide (R00729, EC 1.4.3.2). Catalysed by L-amino-acid oxidase: UV8b_05824.
* Quinate <=> 3-Dehydroquinate. Quinate + NAD+ <=> 3-Dehydroquinate + NADH + H+ (R01872, EC 1.1.1.24). Catalysed by quinate dehydrogenase: UV8b_07177 (66067954).

Name of this pathway: Phenylalanine, tyrosine and tryptophan biosynthesis - Ustilaginoidea virens
KEGG pathway uvi00400
Class: Metabolism > Amino acid metabolism

Modules complete in this genome:
* Shikimate pathway, phosphoenolpyruvate + erythrose-4P => chorismate (M00022)
* Tryptophan biosynthesis, chorismate => tryptophan (M00023)
* Phenylalanine biosynthesis, chorismate => phenylpyruvate => phenylalanine (M00024)
* Tyrosine biosynthesis, chorismate => HPP => tyrosine (M00025)
